A KEGG organism pathway
Organism: Burkholderia orbicola (Prokaryotes > Bacteria > Betaproteobacteria > Burkholderia)
Projected from a reference pathway through KEGG orthologs, so not all of it need apply to this organism.

[Reactions]
- 3-Hydroxy-3-(4-methylpent-3-en-1-yl)glutaryl-CoA => 7-Methyl-3-oxo-6-octenoyl-CoA. 3-Hydroxy-3-(4-methylpent-3-en-1-yl)glutaryl-CoA <=> 7-Methyl-3-oxo-6-octenoyl-CoA + Acetate (R08090, EC 4.1.3.4). Catalysed by hydroxymethylglutaryl-CoA lyase: Bcenmc03_1664, Bcenmc03_2980, Bcenmc03_4804.
- 7-Methyl-3-oxo-6-octenoyl-CoA => 5-Methylhex-4-enoyl-CoA. 7-Methyl-3-oxo-6-octenoyl-CoA + CoA <=> 5-Methylhex-4-enoyl-CoA + Acetyl-CoA (R08091, EC 2.3.1.16). Catalysed by acetyl-CoA acyltransferase: Bcenmc03_1927, Bcenmc03_2746.
- (2E)-5-Methylhexa-2,4-dienoyl-CoA => 3-Hydroxy-5-methylhex-4-enoyl-CoA. (2E)-5-Methylhexa-2,4-dienoyl-CoA + H2O <=> 3-Hydroxy-5-methylhex-4-enoyl-CoA (R08093, EC 4.2.1.17). Catalysed by enoyl-CoA hydratase: Bcenmc03_0516, Bcenmc03_6902.
- 5-Methyl-3-oxo-4-hexenoyl-CoA => 3-Methylcrotonyl-CoA. 5-Methyl-3-oxo-4-hexenoyl-CoA + CoA <=> 3-Methylcrotonyl-CoA + Acetyl-CoA (R08095, EC 2.3.1.16). Catalysed by acetyl-CoA acyltransferase: Bcenmc03_1927, Bcenmc03_2746.
- cis-2-Methyl-5-isopropylhexa-2,5-dienoyl-CoA => 3-Hydroxy-2,6-dimethyl-5-methylene-heptanoyl-CoA. cis-2-Methyl-5-isopropylhexa-2,5-dienoyl-CoA + H2O <=> 3-Hydroxy-2,6-dimethyl-5-methylene-heptanoyl-CoA (R06411, EC 4.2.1.17). Catalysed by enoyl-CoA hydratase: Bcenmc03_0516, Bcenmc03_6902.
- trans-2-Methyl-5-isopropylhexa-2,5-dienoyl-CoA => 3-Hydroxy-2,6-dimethyl-5-methylene-heptanoyl-CoA. trans-2-Methyl-5-isopropylhexa-2,5-dienoyl-CoA + H2O <=> 3-Hydroxy-2,6-dimethyl-5-methylene-heptanoyl-CoA (R06412, EC 4.2.1.17). Catalysed by enoyl-CoA hydratase: Bcenmc03_0516, Bcenmc03_6902.

Name of this pathway: Pinene, camphor and geraniol degradation - Burkholderia orbicola
KEGG pathway bcm00907
Class: Metabolism > Metabolism of terpenoids and polyketides
